# Insulin signaling pathway - Rissa tridactyla (black-legged kittiwake)
KEGG pathway rtd04910
Organism: Rissa tridactyla (black-legged kittiwake) (Eukaryotes > Animals > Birds > other Neoaves)
Derived from the reference map by orthology, which does not show that the pathway is active here.
Class: Organismal Systems > Endocrine system

Insulin binding to its receptor results in the tyrosine phosphorylation of insulin receptor substrates (IRS) by the insulin receptor tyrosine kinase (INSR). This allows association of IRSs with the regulatory subunit of phosphoinositide 3-kinase (PI3K). PI3K activates 3-phosphoinositide-dependent protein kinase 1 (PDK1), which activates Akt, a serine kinase. Akt in turn deactivates glycogen synthase kinase 3 (GSK-3), leading to activation of glycogen synthase (GYS) and thus glycogen synthesis. Activation of Akt also results in the translocation of GLUT4 vesicles from their intracellular pool to the plasma membrane, where they allow uptake of glucose into the cell. Akt also leads to mTOR-mediated activation of protein synthesis by eIF4 and p70S6K. The translocation of GLUT4 protein is also elicited through the CAP/Cbl/TC10 pathway, once Cbl is phosphorylated by INSR. Other signal transduction proteins interact with IRS including GRB2. GRB2 is part of the cascade including SOS, RAS, RAF and MEK that leads to activation of mitogen-activated protein kinase (MAPK) and mitogenic responses in the form of gene transcription. SHC is another substrate of INSR. When tyrosine phosphorylated, SHC associates with GRB2 and can thus activate the RAS/MAPK pathway independently of IRS-1.

## Interactions and regulation (reference wiring, genes placed by orthology)
SORBS1 binds FLOT2.
RAPGEF1 binds CBL/CBLB.
RAPGEF1 activates RHOQ.
CRK/CRKL activates RHOQ.
EXOC7 binds RHOQ.
SOCS1 group (SOCS1, SOCS2, SOCS3, SOCS4) inhibits INSR by dephosphorylation.
INSR activates SH2B2, CBL/CBLB, SHC1 group (SHC1, SHC2, SHC3, SHC4) and IRS1/IRS2/IRS4 by phosphorylation.
SH2B2 activates and inhibits CBL/CBLB.
IRS1/IRS2/IRS4 activates GRB2 and PIK3CB group (PIK3CB, PIK3CA, PIK3CD, PIK3R2, PIK3R1, PIK3R3).
PIK3CB group activates PRKCZ/PRKCI, PDPK1 and the complex of RPTOR + MTOR via Phosphatidylinositol-3,4,5-trisphosphate.
PRKCZ/PRKCI acts indirectly on SREBF1.
SREBF1 indirectly activates ACACA/ACACB, FASN and HK2 group (HK2, HK3, GCK, 128910809 [HK], 128910810 [HK]).
PDPK1 activates AKT2/AKT3/AKT1 and RPS6KB1 by phosphorylation.
PDPK1 activates PRKCZ/PRKCI by phosphorylation.
AKT2/AKT3/AKT1 activates PDE3B and the complex of RPTOR + MTOR by phosphorylation.
AKT2/AKT3/AKT1 inhibits FOXO1, GSK3B and TSC2 by phosphorylation.
AKT2/AKT3/AKT1 acts indirectly on PPP1CB group (PPP1CB, PPP1CA, PPP1CC, PPP1R3A, PPP1R3E, PPP1R3B, PPP1R3C, PPP1R3D, 128919575 [PPP1R3]).
GSK3B inhibits GYS2 by phosphorylation.
GYS2 activates Starch.
FOXO1 dissociates from PPARGC1A.
FOXO1 induces expression of G6PC2/G6PC1/G6PC3, 128902249 [FBP]/128902250 [FBP] and PCK1/128903950 [pckA].
PPP1CB group inhibits PHKG1 group (PHKG1, CALM3, CALM2, CALM1, CALML4, PHKA2, PHKB, PHKA1, 128904890 [CALM]) by dephosphorylation.
PPP1CB group activates GYS2 by dephosphorylation.
PHKG1 group activates PYGL/128906560 [PYG] by phosphorylation.
PYGL/128906560 [PYG] inhibits Starch.
PDE3B inhibits 3',5'-Cyclic AMP.
3',5'-Cyclic AMP activates PRKACB group (PRKACB, PRKAR2B, PRKAR1B, PRKAR2A, PRKAR1A).
The complex of RPTOR + MTOR activates RPS6KB1 by phosphorylation.
The complex of RPTOR + MTOR inhibits EIF4EBP1 by phosphorylation.
EIF4EBP1 inhibits EIF4E/EIF4E2/EIF4E1B.
RPS6KB1 activates RPS6.
GRB2 activates SOS1/SOS2.
SOS1/SOS2 activates HRAS/KRAS/NRAS.
HRAS/KRAS/NRAS activates BRAF/RAF1.
BRAF/RAF1 activates MAP2K1/MAP2K2 by phosphorylation.
MAP2K1/MAP2K2 activates MAPK1 by phosphorylation.
MAPK1 activates MKNK2/MKNK1 by phosphorylation.
MKNK2/MKNK1 activates EIF4E/EIF4E2/EIF4E1B by phosphorylation.
SHC1 group activates GRB2.
PTPN1 inhibits INSR and IRS1/IRS2/IRS4 by dephosphorylation.
INPPL1/128915185 [SHIP2] inhibits Phosphatidylinositol-3,4,5-trisphosphate.
INPP5A inhibits Phosphatidylinositol-3,4,5-trisphosphate.
PRKAA2 group (PRKAA2, PRKAB2, PRKAB1, PRKAG1, PRKAG2, PRKAG3, 128901907 [PRKAA], 128902018 [PRKAA], 128902209 [PRKAA]) inhibits ACACA/ACACB by phosphorylation.
INS activates INSR.
MAPK10/MAPK8/MAPK9 inhibits IRS1/IRS2/IRS4 by phosphorylation.
IKBKB inhibits IRS1/IRS2/IRS4 by phosphorylation.
PTPRF inhibits INSR and IRS1/IRS2/IRS4 by dephosphorylation.
PTPRF acts indirectly on SHC1 group.
The complex of TSC2 + TSC1 inhibits RHEB.
RHEB activates the complex of RPTOR + MTOR.

## Genes
FASN (128917926): fatty acid synthase [K00665; EC 2.3.1.85]
128906560: glycogen phosphorylase, brain form [K00688; EC 2.4.1.1]
PYGL (128909370): glycogen phosphorylase, liver form [K00688; EC 2.4.1.1]
GYS2 (128904551): glycogen [starch] synthase, liver isoform X1 [K00693; EC 2.4.1.11]
HK2 (128900112): hexokinase-2 [K00844; EC 2.7.1.1]
128910809: hexokinase-1 isoform X1 [K00844; EC 2.7.1.1]
128910810: hexokinase HKDC1 isoform X1 [K00844; EC 2.7.1.1]
HK3 (128916318): hexokinase-3 isoform X1 [K00844; EC 2.7.1.1]
PHKG1 (128912956): phosphorylase b kinase gamma catalytic chain, skeletal muscle/heart isoform [K00871; EC 2.7.11.19]
PIK3CB (128911358): phosphatidylinositol 4,5-bisphosphate 3-kinase catalytic subunit beta isoform [K00922; EC 2.7.1.153]
PIK3CA (128911807): phosphatidylinositol 4,5-bisphosphate 3-kinase catalytic subunit alpha isoform isoform X1 [K00922; EC 2.7.1.153]
PIK3CD (128918276): phosphatidylinositol 4,5-bisphosphate 3-kinase catalytic subunit delta isoform isoform X1 [K00922; EC 2.7.1.153]
G6PC2 (128912490): glucose-6-phosphatase 2 [K01084; EC 3.1.3.9]
G6PC1 (128919197): glucose-6-phosphatase catalytic subunit 1 [K01084; EC 3.1.3.9]
G6PC3 (128919215): glucose-6-phosphatase 3 [K01084; EC 3.1.3.9]
INPP5A (128910781): inositol polyphosphate-5-phosphatase A isoform X1 [K01106; EC 3.1.3.56]
128903950: LOW QUALITY PROTEIN: phosphoenolpyruvate carboxykinase [GTP], mitochondrial-like [K01596; EC 4.1.1.32]
PCK1 (128916603): phosphoenolpyruvate carboxykinase, cytosolic [GTP] [K01596; EC 4.1.1.32]
ACACB (128917225): acetyl-CoA carboxylase 2 isoform X1 [K01946; EC 6.4.1.2, 6.3.4.14, 2.1.3.15]
CALM3 (128901738): calmodulin-3 isoform X1 [K02183]
128904890: calmodulin, striated muscle [K02183]
CALM2 (128907192): calmodulin-2 [K02183]
CALM1 (128909523): calmodulin-1 [K02183]
CALML4 (128914539): calmodulin-like protein 4 isoform X1 [K02183]
PIK3R2 (128900619): phosphoinositide-3-kinase regulatory subunit alpha/beta/delta [K02649]
PIK3R1 (128902186): phosphoinositide-3-kinase regulatory subunit alpha/beta/delta [K02649]
PIK3R3 (128913752): phosphoinositide-3-kinase regulatory subunit alpha/beta/delta [K02649]
HRAS (128908943): GTPase HRas [K02833]
RPS6 (128902160): small subunit ribosomal protein S6e [K02991]
GSK3B (128917695): glycogen synthase kinase-3 beta isoform X1 [K03083; EC 2.7.11.26]
SOS1 (128907988): son of sevenless [K03099]
SOS2 (128908624): son of sevenless [K03099]
EIF4E (128909920): eukaryotic translation initiation factor 4E isoform X1 [K03259]
EIF4E2 (128911509): eukaryotic translation initiation factor 4E type 2 isoform X1 [K03259]
EIF4E1B (128916152): eukaryotic translation initiation factor 4E type 1B isoform X1 [K03259]
128902249: fructose-1,6-bisphosphatase isozyme 2 [K03841; EC 3.1.3.11]
128902250: fructose-1,6-bisphosphatase 1 [K03841; EC 3.1.3.11]
PRKACB (128913296): cAMP-dependent protein kinase catalytic subunit beta isoform X1 [K04345; EC 2.7.11.11]
GRB2 (128917872): growth factor receptor-bound protein 2 [K04364]
BRAF (128904588): serine/threonine-protein kinase B-raf isoform X1 [K04365; EC 2.7.11.1]
RAF1 (128915881): RAF proto-oncogene serine/threonine-protein kinase isoform X1 [K04366; EC 2.7.11.1]
MAP2K1 (128914576): dual specificity mitogen-activated protein kinase kinase 1 [K04368; EC 2.7.12.2]
MAP2K2 (128900734): dual specificity mitogen-activated protein kinase kinase 2 [K04369; EC 2.7.12.2]
MAPK1 (128917291): mitogen-activated protein kinase 1 [K04371; EC 2.7.11.24]
MKNK2 (128900561): MAP kinase-interacting serine/threonine-protein kinase 2 [K04372; EC 2.7.11.1]
MKNK1 (128913926): MAP kinase-interacting serine/threonine-protein kinase 1 isoform X1 [K04372; EC 2.7.11.1]
CRK (128912254): C-crk adapter molecule crk [K04438]
CRKL (128917046): C-crk adapter molecule crk [K04438]
MAPK10 (128910018): mitogen-activated protein kinase 10 isoform X1 [K04440; EC 2.7.11.24]
MAPK8 (128910848): mitogen-activated protein kinase 8 isoform X1 [K04440; EC 2.7.11.24]
MAPK9 (128916060): mitogen-activated protein kinase 9 isoform X1 [K04440; EC 2.7.11.24]
AKT2 (128903863): RAC-beta serine/threonine-protein kinase [K04456; EC 2.7.11.1]
AKT3 (128906600): RAC-gamma serine/threonine-protein kinase isoform X1 [K04456; EC 2.7.11.1]
AKT1 (128908904): RAC-alpha serine/threonine-protein kinase isoform X1 [K04456; EC 2.7.11.1]
INS (128909359): insulin [K04526]
INSR (128900503): insulin receptor isoform X1 [K04527; EC 2.7.10.1]
RPS6KB1 (128912373): ribosomal protein S6 kinase beta-1 [K04688; EC 2.7.11.1]
SOCS1 (128913818): suppressor of cytokine signaling 1 [K04694]
SOCS2 (128918406): suppressor of cytokine signaling 2 [K04695]
SOCS3 (128918128): suppressor of cytokine signaling 3 [K04696]
SOCS4 (128908915): suppressor of cytokine signaling 4 isoform X1 [K04697]
CBL (128918584): E3 ubiquitin-protein ligase CBL [K04707; EC 2.3.2.27]
PRKAR2B (128904212): cAMP-dependent protein kinase regulator [K04739]
PRKAR1B (128913745): cAMP-dependent protein kinase regulator [K04739]
PRKAR2A (128915533): cAMP-dependent protein kinase regulator [K04739]
PRKAR1A (128917977): cAMP-dependent protein kinase regulator [K04739]
PTPRF (128913313): receptor-type tyrosine-protein phosphatase F isoform X1 [K05695; EC 3.1.3.48]
PTPN1 (128916521): tyrosine-protein phosphatase non-receptor type 1 isoform X1 [K05696; EC 3.1.3.48]
PRKCI (128910755): protein kinase C iota type isoform X1 [K06069; EC 2.7.11.13]
SORBS1 (128910950): sorbin and SH3 domain containing protein 1 [K06086]
PPP1CB (128907098): serine\/threonine-protein phosphatase PP1-beta catalytic subunit [K06269; EC 3.1.3.16]
PPP1CA (128909411): serine\/threonine-protein phosphatase PP1-alpha catalytic subunit [K06269; EC 3.1.3.16]
PPP1CC (128917183): serine\/threonine-protein phosphatase PP1-gamma catalytic subunit [K06269; EC 3.1.3.16]
PDPK1 (128914374): 3-phosphoinositide-dependent protein kinase 1 isoform X1 [K06276; EC 2.7.11.1]
RAPGEF1 (128917404): Rap guanine nucleotide exchange factor 1 [K06277]
SHC1 (128900875): SHC-transforming protein 1 [K06279]
IRS2 (128901105): insulin receptor substrate 2 isoform X1 [K07187]
IRS4 (128914737): insulin receptor substrate 4 [K07187]
PPP1R3A (128904248): protein phosphatase 1 regulatory subunit 3A [K07189]
PPP1R3E (128908320): protein phosphatase 1 regulatory subunit 3E [K07189]
PPP1R3B (128910455): protein phosphatase 1 regulatory subunit 3B isoform X1 [K07189]
PPP1R3C (128910914): protein phosphatase 1 regulatory subunit 3C [K07189]
PPP1R3D (128916765): protein phosphatase 1 regulatory subunit 3D [K07189]
128919575: protein phosphatase 1 regulatory subunit 3C-B-like [K07189]
PHKA2 (128902699): phosphorylase kinase alpha/beta subunit [K07190]
PHKB (128908587): phosphorylase kinase alpha/beta subunit [K07190]
PHKA1 (128914448): phosphorylase kinase alpha/beta subunit [K07190]
FLOT2 (128912468): flotillin-2 isoform X1 [K07192]
SH2B2 (128913113): SH2B adapter protein 2 [K07193]
RHOQ (128907549): Ras homolog gene family, member Q [K07194]
EXOC7 (128917840): exocyst complex component 7 [K07195]
SREBF1 (128914199): sterol regulatory element-binding transcription factor 1 [K07197]
128901907: 5'-AMP-activated protein kinase catalytic subunit alpha-1-like [K07198; EC 2.7.11.31]
128902018: 5'-AMP-activated protein kinase catalytic subunit alpha-1-like isoform X1 [K07198; EC 2.7.11.31]
128902209: 5'-AMP-activated protein kinase catalytic subunit alpha-1 isoform X1 [K07198; EC 2.7.11.31]
PRKAA2 (128914150): 5'-AMP-activated protein kinase catalytic subunit alpha-2 isoform X1 [K07198; EC 2.7.11.31]
PRKAB2 (128913543): 5'-AMP-activated protein kinase subunit beta-2 isoform X1 [K07199]
PRKAB1 (128917198): 5'-AMP-activated protein kinase subunit beta-1 isoform X1 [K07199]
PRKAG1 (128901241): 5'-AMP-activated protein kinase subunit gamma-1 isoform X1 [K07200]
PRKAG2 (128906149): 5'-AMP-activated protein kinase subunit gamma-2 isoform X1 [K07200]
PRKAG3 (128913066): 5'-AMP-activated protein kinase subunit gamma-3 isoform X1 [K07200]
FOXO1 (128909616): forkhead box protein O1 [K07201]
PPARGC1A (128910003): peroxisome proliferator-activated receptor gamma coactivator 1-alpha isoform X1 [K07202]
MTOR (128918270): serine/threonine-protein kinase mTOR isoform X1 [K07203; EC 2.7.11.1]
RPTOR (128917889): regulatory associated protein of mTOR [K07204]
EIF4EBP1 (128900076): eukaryotic translation initiation factor 4E-binding protein 1 [K07205]
TSC1 (128917433): tuberous sclerosis 1 [K07206]
TSC2 (128913277): tuberin isoform X1 [K07207]
RHEB (128904972): Ras homolog enriched in brain [K07208]
IKBKB (128919567): inhibitor of nuclear factor kappa-B kinase subunit beta [K07209; EC 2.7.11.10]
KRAS (128914000): GTPase KRas isoform X1 [K07827]
NRAS (128900210): GTPase NRas isoform X1 [K07828]
ACACA (128912648): acetyl-CoA carboxylase 1 isoform X1 [K11262; EC 6.4.1.2, 6.3.4.14, 2.1.3.15]
GCK (128919625): hexokinase-4 isoform X1 [K12407; EC 2.7.1.2]
PDE3B (128909393): cGMP-inhibited 3',5'-cyclic phosphodiesterase 3B [K13296; EC 3.1.4.17]
128915185: phosphatidylinositol 3,4,5-trisphosphate 5-phosphatase 2-like isoform X1 [K15909; EC 3.1.3.86]
INPPL1 (128919566): LOW QUALITY PROTEIN: phosphatidylinositol 3,4,5-trisphosphate 5-phosphatase 2 [K15909; EC 3.1.3.86]
IRS1 (128911036): insulin receptor substrate 1 [K16172]
SHC2 (128900700): SHC-transforming protein 2 [K17447]
SHC3 (128902647): SHC-transforming protein 3 [K17448]
SHC4 (128915243): SHC-transforming protein 4 [K17449]
TBC1D4 (128904556): TBC1 domain family member 4 [K17902]
PRKCZ (128918233): protein kinase C zeta type [K18952; EC 2.7.11.13]
CBLB (128904349): E3 ubiquitin-protein ligase CBL-B isoform X1 [K22517; EC 2.3.2.27]
